Fatty acid beta-oxidation in Lampropedia aestuarii

Class: Lipid metabolism. Proteins placed by automatic annotation (unreviewed entries).

Member: 3-hydroxyacyl-CoA dehydrogenase (EC 1.1.1.35). Genes: fadB (E8K88_14800, A0A4S5BHL4), E8K88_09415 (A0A4S5BU72), E8K88_03795 (A0A4S5BXD6), E8K88_01050 (A0A4S5BZJ8)
  a (3S)-3-hydroxyacyl-CoA + NAD(+) = a 3-oxoacyl-CoA + NADH + H(+) [RHEA:22432]
Other members. Genes: E8K88_08615 (A0A4S5BM90), E8K88_03920 (A0A4S5BTH5)
